One subsystem of EMBL GEMs Nocardia paucivorans NBRC 100373, a genome-scale metabolic model of Nocardia paucivorans NBRC 100373: 91 reactions and 63 genes.
The model file names no subsystems; reactions are grouped by the subsystem or pathway that their identifiers have in BiGG, VMH, KEGG or MetaCyc, so a group may be only a fragment of its pathway.

- Adenosine + H+ + H2O => Inosine + Ammonium in the cytosol. Adenosine deaminase (EC 3.5.4.4), encoded by WP_040788734.1.
- H2O + Inosine => Hypoxanthine + D-Ribose in the cytosol. Inosine hydrolase (EC 3.2.2.8), encoded by WP_083874278.1.
- H2O + Hypoxanthine + NAD+ => H+ + NADH + Xanthine in the cytosol. Hypoxanthine dehydrogenase (EC 1.17.1.4), encoded by WP_040792945.1.
- Phosphate + Xanthosine <=> Alpha-D-Ribose 1-phosphate + Xanthine in the cytosol. Purine-nucleoside phosphorylase (Xanthosine) (EC 2.4.2.1), encoded by WP_040788739.1.
- Adenosine + Phosphate <=> Adenine + Alpha-D-Ribose 1-phosphate in the cytosol. Purine-nucleoside phosphorylase (Adenosine) (EC 2.4.2.1), encoded by WP_040788739.1.
- Adenine + 5-Phospho-alpha-D-ribose 1-diphosphate => AMP + Diphosphate in the cytosol. Adenine phosphoribosyltransferase (EC 2.4.2.8), encoded by WP_040791301.1.
- Deoxyadenosine + Phosphate <=> 2-Deoxy-D-ribose 1-phosphate + Adenine in the cytosol. Purine-nucleoside phosphorylase (Deoxyadenosine) (EC 2.4.2.1), encoded by WP_040788739.1.
- Deoxyguanosine + Phosphate <=> 2-Deoxy-D-ribose 1-phosphate + Guanine in the cytosol. Purine-nucleoside phosphorylase (Deoxyguanosine) (EC 2.4.2.4), encoded by WP_040788739.1.
- Deoxyinosine + Phosphate <=> 2-Deoxy-D-ribose 1-phosphate + Hypoxanthine in the cytosol. Purine-nucleoside phosphorylase (Deoxyinosine) (EC 2.4.2.4), encoded by WP_040788739.1.
- Phosphate + Thymidine <=> 2-Deoxy-D-ribose 1-phosphate + Thymine in the cytosol. Thymidine phosphorylase (EC 2.4.2.4), encoded by WP_040788733.1.
- Hypoxanthine + 5-Phospho-alpha-D-ribose 1-diphosphate => IMP + Diphosphate in the cytosol. Hypoxanthine phosphoribosyltransferase (Hypoxanthine) (EC 2.4.2.8), encoded by WP_040788121.1.
- Inosine + Phosphate <=> Hypoxanthine + Alpha-D-Ribose 1-phosphate in the cytosol. Purine-nucleoside phosphorylase (Inosine) (EC 2.4.2.15), encoded by WP_040788739.1.
- Guanosine + Phosphate <=> Guanine + Alpha-D-Ribose 1-phosphate in the cytosol. Purine-nucleoside phosphorylase (Guanosine) (EC 2.4.2.15), encoded by WP_040788739.1.
- H2O + NAD+ + Xanthine => H+ + NADH + Urate in the cytosol. Xanthine dehydrogenase (EC 1.17.1.4), encoded by WP_040792945.1 or WP_083874822.1.
- AMP + ATP <=> 2 ADP in the cytosol. Adenylate kinase (EC 2.7.4.3), encoded by WP_040788657.1.
- AMP + GTP <=> ADP + GDP in the cytosol. Adentylate kinase (GTP) (EC 2.7.4.4), encoded by WP_040788657.1.
- ATP => CAMP + Diphosphate in the cytosol. Adenylate cyclase (EC 4.6.1.1), encoded by WP_040788814.1 or WP_040792909.1 or WP_051133721.1 or WP_083874715.1 or WP_085995252.1.
- CAMP + H2O => AMP + H+ in the cytosol. 3',5'-cyclic-nucleotide phosphodiesterase (EC 3.1.4.53), encoded by WP_040788552.1 or WP_051133404.1.
- Adenosine + ATP => ADP + AMP + H+ in the cytosol. Adenosine kinase (EC 2.7.1.74), encoded by WP_040790052.1.
- ADPribose + H2O => AMP + 2 H+ + Alpha-D-Ribose 5-phosphate in the cytosol. ADPribose diphosphatase (EC 3.6.1.13), encoded by WP_040788429.1 or WP_040790228.1 or WP_083874247.1.
- 2 ATP + H+ => P1,P4-Bis(5'-adenosyl) tetraphosphate + Diphosphate in the cytosol. Ap4A synthetase (EC 2.7.7), encoded by WP_040788176.1.
- P1,P4-Bis(5'-adenosyl) tetraphosphate + H2O => 2 ADP + 2 H+ in the cytosol. Ap4A hydrolase (EC 3.6.1.41), encoded by WP_051133224.1.
- ATP + H+ + H2O => ITP + Ammonium in the cytosol. ATP amine hydrolysis (spontaneous) (EC 3.5.4.18), spontaneous (no gene).
- AMP + ITP <=> ADP + IDP in the cytosol. Adentylate kinase (ITP), encoded by WP_040788657.1.
- H2O + ITP => H+ + IDP + Phosphate in the cytosol. Nucleoside-triphosphatase (ITP) (EC 3.6.1.5), encoded by WP_040791743.1.
- H2O + ITP => H+ + IMP + Diphosphate in the cytosol. Nucleoside triphosphate pyrophosphorylase (itp) (EC 3.6.1.8), encoded by WP_040789000.1.
- Cytosine + H+ + H2O => Ammonium + Uracil in the cytosol. Cytosine deaminase (EC 3.5.4.1), encoded by WP_040787981.1.
- H+ + NADH + O2 + Uracil => NAD+ + Ureidoacrylate peracid in the cytosol. Pyrimidine oxygenase, encoded by (WP_040788294.1 and WP_040789119.1) or (WP_040788294.1 and WP_040791616.1) or (WP_040789119.1 and WP_051132882.1).
- H2O + Ureidoacrylate peracid => Carbamate + H+ + Peroxyaminoacrylate in the cytosol. Peroxyureidoacrylate hydrolase (EC 3.5.1.110), encoded by WP_040791551.1.
- Carbamate + 2 H+ => CO2 + Ammonium in the cytosol. Carbamate deaminase (EC 4.2.1.104), spontaneous (no gene).
- NADH + Peroxyaminoacrylate => 3-Aminoacrylate + H2O + NAD+ in the cytosol. Peroxyaminoacrylate reductase, no gene assigned.
- 3-Aminoacrylate + H+ + H2O => Malonate semialdehyde + Ammonium in the cytosol. 3-aminoacrylate hydrolase (EC 3.5.1.-), encoded by WP_040788111.1.
- 5-Phospho-alpha-D-ribose 1-diphosphate + Uracil => Diphosphate + UMP in the cytosol. Uracil phosphoribosyltransferase (EC 2.4.2.9), encoded by WP_040788738.1 or WP_040791280.1.
- ATP + UMP <=> ADP + UDP in the cytosol. UMP kinase (EC 2.7.4.4), encoded by WP_040790405.1 or WP_040791405.1.
- Cytidine + H+ + H2O => Ammonium + Uridine in the cytosol. Cytidine deaminase (EC 3.5.4.5), encoded by WP_040788732.1.
- ATP + Uridine => ADP + H+ + UMP in the cytosol. Uridine kinase  ATPUridine (EC 2.7.1.48), encoded by WP_051133499.1.
- GTP + Uridine => GDP + H+ + UMP in the cytosol. Uridine kinase (GTP:Uridine) (EC 2.7.1.48), encoded by WP_051133499.1.
- ATP + Cytidine => ADP + CMP + H+ in the cytosol. ATP:cytidine 5'-phosphotransferase (EC 2.7.1.48), encoded by WP_051133499.1.
- Cytidine + GTP => CMP + GDP + H+ in the cytosol. Cytidine kinase (GTP) (EC 2.7.1.48), encoded by WP_051133499.1.
- ATP + CMP <=> ADP + CDP in the cytosol. Cytidylate kinase (CMP) (EC 2.7.4.25), encoded by WP_040790405.1.
- ATP + CDP <=> ADP + CTP in the cytosol. Nucleoside-diphosphate kinase (ATP:CDP) (EC 2.7.4.6), encoded by WP_040789508.1.
- CTP + H2O => CDP + H+ + Phosphate in the cytosol. Nucleoside-triphosphatase (CTP) (EC 3.6.1.5), encoded by WP_040791743.1.
- CDP + Reduced thioredoxin => DCDP + H2O + Oxidized thioredoxin in the cytosol. Ribonucleoside-diphosphate reductase (CDP) (EC 1.17.4.1), encoded by WP_040790265.1 or (WP_040791520.1 and WP_051133297.1).
- ATP + DCMP <=> ADP + DCDP in the cytosol. Cytidylate kinase (dCMP) (EC 2.7.4.25), encoded by WP_040790405.1.
- ATP + DCDP <=> ADP + DCTP in the cytosol. Nucleoside-diphosphate kinase (ATP:dCDP) (EC 2.7.4.6), encoded by WP_040789508.1.
- DCTP + H+ + H2O => DUTP + Ammonium in the cytosol. DCTP deaminase (EC 3.5.4.13), encoded by WP_040792935.1.
- DUTP + H2O => DUMP + H+ + Diphosphate in the cytosol. DUTP diphosphatase (EC 3.6.1.23), encoded by WP_040791136.1 or WP_083874604.1.
- DUMP + 5,10-Methylenetetrahydrofolate => 7,8-Dihydrofolate + DTMP in the cytosol. Thymidylate synthase (EC 2.1.1.45), encoded by WP_040789330.1 or WP_051133395.1.
- ATP + DTMP <=> ADP + DTDP in the cytosol. DTMP kinase (EC 2.7.4.9), encoded by WP_040791774.1.
- ATP + DTDP <=> ADP + DTTP in the cytosol. Nucleoside-diphosphate kinase (ATP:dTDP) (EC 2.7.4.6), encoded by WP_040789508.1.
- DTTP + H2O => DTMP + H+ + Diphosphate in the cytosol. Nucleoside triphosphate pyrophosphorylase (dttp) (EC 3.6.1.19), encoded by WP_083874604.1.
- ATP + DUDP <=> ADP + DUTP in the cytosol. Nucleoside-diphosphate kinase (ATP:dUDP) (EC 2.7.4.6), encoded by WP_040789508.1.
- DCTP + H2O => DCMP + H+ + Diphosphate in the cytosol. Nucleoside triphosphate pyrophosphorylase (dctp) (EC 3.6.1.65), encoded by WP_040788619.1 or WP_040791307.1 or WP_083874604.1.
- CTP + H2O => CMP + H+ + Diphosphate in the cytosol. Nucleoside triphosphate pyrophosphorylase (ctp) (EC 3.6.1.8), encoded by WP_040788619.1 or WP_040791307.1 or WP_083874604.1.
- Deoxyadenosine + H+ + H2O => Deoxyinosine + Ammonium in the cytosol. Deoxyadenosine deaminase (EC 3.5.4.4), no gene assigned.
- 2 GTP => 2 Diphosphate + Cyclic diguanosine monophosphate in the cytosol. Diguanylate cyclase, encoded by WP_040790576.1 or WP_040792126.1 or WP_040793570.1 or WP_040793599.1 or WP_051133320.1 or WP_051133404.1 or WP_083874823.1.
- GTP + 2 H2O => GMP + 2 H+ + 2 Phosphate in the cytosol. GTP diphosphohydrolase (EC 3.6.1.5), encoded by WP_085995189.1.
- ATP + GMP <=> ADP + GDP in the cytosol. Guanylate kinase (GMP:ATP) (EC 2.7.4.8), encoded by WP_051133220.1.
- GTP + H+ + H2O => Ammonium + XTP in the cytosol. GTP amine hydrolysis (spontaneous), spontaneous (no gene).
- H2O + XTP => H+ + Diphosphate + Xanthosine 5'-phosphate in the cytosol. Nucleoside triphosphate pyrophosphorylase (xtp) (EC 3.6.1.66), encoded by WP_040789000.1.
- GTP => 3',5'-Cyclic GMP + Diphosphate in the cytosol. Guanylate cyclase (EC 4.6.1.2), encoded by WP_040792909.1.
- 3',5'-Cyclic GMP + H2O => GMP + H+ in the cytosol. 3',5'-cyclic-nucleotide phosphodiesterase (EC 3.1.4.35), encoded by WP_040788552.1.
- H2O + 5-Phosphoguanylyl(3->5)guanosine => 2 GMP + H+ in the cytosol. Linear diguanylate phosphodiesterase, no gene assigned.
- ATP + GDP <=> ADP + GTP in the cytosol. Nucleoside-diphosphate kinase (ATP:GDP) (EC 2.7.4.6), encoded by WP_040789508.1.
- ATP + UDP <=> ADP + UTP in the cytosol. Nucleoside-diphosphate kinase (ATP:UDP) (EC 2.7.4.6), encoded by WP_040789508.1.
- H2O + UTP => H+ + Diphosphate + UMP in the cytosol. Nucleoside triphosphate pyrophosphorylase (utp) (EC 3.6.1.8), encoded by WP_083874604.1.
- UTP + Flavodoxin (reduced) - obsolete => DUTP + H2O + Flavodoxin (oxidized) - obsolete in the cytosol. Ribonucleoside-triphosphate reductase (UTP) (flavodoxin), no gene assigned.
- ATP + H+ + Nicotinate D-ribonucleotide <=> Deamino-NAD+ + Diphosphate in the cytosol. Nicotinate-nucleotide adenylyltransferase (EC 2.7.7.18), encoded by WP_040792457.1 or WP_083874155.1.
- H2O + Xanthosine 5'-phosphate => Phosphate + Xanthosine in the periplasm. 5'-nucleotidase (XMP) (EC 3.1.3.5), encoded by WP_040792956.1.
- H2O + IMP => Inosine + Phosphate in the periplasm. 5'-nucleotidase (IMP) (EC 3.1.3.5), encoded by WP_040792956.1.
- H2O + UMP => Phosphate + Uridine in the periplasm. 5'-nucleotidase (UMP) (EC 3.1.3.5), encoded by WP_040792956.1.
- DCMP + H2O => Deoxycytidine + Phosphate in the periplasm. 5'-nucleotidase (dCMP) (EC 3.1.3.89), encoded by WP_040792956.1.
- CMP + H2O => Cytidine + Phosphate in the periplasm. 5'-nucleotidase (CMP) (EC 3.1.3.91), encoded by WP_040792956.1.
- DTMP + H2O => Phosphate + Thymidine in the periplasm. 5'-nucleotidase (dTMP) (EC 3.1.3.89), encoded by WP_040792956.1.
- DGMP + H2O => Deoxyguanosine + Phosphate in the periplasm. 5'-nucleotidase (dGMP) (EC 3.1.3.89), encoded by WP_040792956.1.
- GMP + H2O => Guanosine + Phosphate in the periplasm. 5'-nucleotidase (GMP) (EC 3.1.3.5), encoded by WP_040792956.1.
- GTP + H2O => GDP + H+ + Phosphate in the cytosol. Nucleoside-triphosphatase (GTP) (EC 3.6.5.6), encoded by WP_040791743.1.
- GTP + H2O => GMP + H+ + Diphosphate in the cytosol. Nucleoside triphosphate pyrophosphorylase (gtp) (EC 3.6.1.8), encoded by WP_051132971.1 or WP_083874604.1.
- ATP + H2O => AMP + H+ + Diphosphate in the cytosol. Nucleoside triphosphate pyrophosphorylase (atp) (EC 3.6.1.8), encoded by WP_083874604.1.
- GTP + H2O => Guanosine + Inorganic triphosphate in the cytosol. Nucleoside triphosphate tripolyhydrolase, encoded by WP_040789651.1.
- ADP + Reduced thioredoxin => DADP + H2O + Oxidized thioredoxin in the cytosol. Ribonucleoside-diphosphate reductase (ADP) (EC 1.17.4.1), encoded by WP_040790265.1.
- ATP + DAMP <=> ADP + DADP in the cytosol. Deoxyadenylate kinase (EC 2.7.4.3), encoded by WP_040787694.1.
- ATP + DADP <=> ADP + DATP in the cytosol. Nucleoside-diphosphate kinase (ATP:dADP) (EC 2.7.4.6), encoded by WP_040789508.1.
- DATP + H2O => DAMP + H+ + Diphosphate in the cytosol. Nucleoside triphosphate pyrophosphorylase (datp) (EC 3.6.1.19), encoded by WP_083874604.1.
- GDP + Reduced thioredoxin => DGDP + H2O + Oxidized thioredoxin in the cytosol. Ribonucleoside-diphosphate reductase (GDP) (EC 1.17.4.1), encoded by WP_040790265.1 or (WP_040791520.1 and WP_051133297.1).
- ATP + DGMP <=> ADP + DGDP in the cytosol. Deoxyguanylate kinase (dGMP:ATP) (EC 2.7.4.8), encoded by WP_051133220.1.
- ATP + DGDP <=> ADP + DGTP in the cytosol. Nucleoside-diphosphate kinase (ATP:dGDP) (EC 2.7.4.6), encoded by WP_040789508.1.
- DGTP + H2O => DGMP + H+ + Diphosphate in the cytosol. Nucleoside triphosphate pyrophosphorylase (dgtp) (EC 3.6.1.19), encoded by WP_051132971.1 or WP_083874604.1.
- DGTP + H2O => Deoxyguanosine + Inorganic triphosphate in the cytosol. Nucleoside triphosphate tripolyhydrolase (EC 3.1.5.1), encoded by WP_040789651.1.
- Reduced thioredoxin + UDP => DUDP + H2O + Oxidized thioredoxin in the cytosol. Ribonucleoside-diphosphate reductase (UDP) (EC 1.17.4.1), encoded by WP_040790265.1.
- ATP + Thymidine => ADP + DTMP + H+ in the cytosol. Thymidine kinase (ATP:thymidine) (EC 2.7.1.21), no gene assigned.

Subsystem: Nucleotide Salvage Pathway